Organism: Cepphus grylle. Proteins placed by automatic annotation (unreviewed entries).

Member: hyaluronan synthase (EC 2.4.1.212). Genes: Has2 (CEPGRY_R06689, A0A7L3R4U5)
  [hyaluronan](n) + UDP-N-acetyl-alpha-D-glucosamine = N-acetyl-beta-D-glucosaminyl-(1->4)-[hyaluronan](n) + UDP + H(+) [RHEA:20465]
  N-acetyl-beta-D-glucosaminyl-(1->4)-[hyaluronan](n) + UDP-alpha-D-glucuronate = [hyaluronan](n+1) + UDP + H(+) [RHEA:12528]

Pathway: hyaluronan biosynthesis (glycan biosynthesis) in Cepphus grylle.
